Trehalose biosynthesis in Pseudotabrizicola alkalilacus

Class: Glycan biosynthesis. Proteins placed by automatic annotation (unreviewed entries).

Member: trehalose-phosphatase (EC 3.1.3.12). Genes: otsB (D1012_09710, A0A411Z324)
  alpha,alpha-trehalose 6-phosphate + H2O = alpha,alpha-trehalose + phosphate [RHEA:23420]
